One subsystem of EMBL GEMs Paracoccus homiensis DSM 17862, a genome-scale metabolic model of Paracoccus homiensis DSM 17862: 6 reactions and 12 genes.
The model file names no subsystems; reactions are grouped by the subsystem or pathway that their identifiers have in BiGG, VMH, KEGG or MetaCyc, so a group may be only a fragment of its pathway.

1. Alanyl aminopeptidase (cys-gly), EC 3.4.13.18
   Cys-Gly + H2O -> L-Cysteine + Glycine  (cytosol)
   Genes: WP_090732150.1 or WP_090732339.1 or WP_090735629.1

2. 3',5'-bisphosphate nucleotidase, EC 3.1.3.7
   H2O + Adenosine 3',5'-bisphosphate -> AMP + Phosphate  (cytosol)
   Genes: WP_090732210.1 or WP_090733520.1

3. Sulfate adenyltransferase, EC 2.7.7.4
   ATP + GTP + H2O + Sulfate -> Adenosine 5'-phosphosulfate + GDP + Phosphate + Diphosphate  (cytosol)
   Genes: WP_090734924.1 or (WP_090733930.1 and WP_090734453.1)

4. Serine O-acetyltransferase, EC 2.3.1.30
   Acetyl-CoA + L-Serine <-> O-Acetyl-L-serine + CoA  (cytosol)
   Genes: WP_090733256.1

5. Cysteine synthase, EC 2.5.1.65
   O-Acetyl-L-serine + Hydrogen sulfide -> Acetate + L-Cysteine + H+  (cytosol)
   Genes: WP_090734554.1 or WP_090736882.1

6. O-acetyl-L-serine sulfhydrylase, EC 2.5.1.47
   O-Acetyl-L-serine + Thiosulfate -> Acetate + S-Sulfo-L-cysteine  (cytosol)
   Genes: WP_090732454.1

Subsystem: Cysteine Metabolism